L-tryptophan biosynthesis in Trinickia terrae

Class: Amino-acid biosynthesis. Proteins placed by automatic annotation (unreviewed entries).

Sub-pathway: L-tryptophan from chorismate
Step 1 of 5: anthranilate synthase (EC 4.1.3.27). Genes: trpE (FAZ69_05810, A0A4U1IBE1)
  chorismate + L-glutamine = anthranilate + pyruvate + L-glutamate + H(+) [RHEA:21732]
Step 2 of 5: anthranilate phosphoribosyltransferase (EC 2.4.2.18). Genes: trpD (FAZ69_05800, A0A4U1IBG5)
  N-(5-phospho-beta-D-ribosyl)anthranilate + diphosphate = 5-phospho-alpha-D-ribose 1-diphosphate + anthranilate [RHEA:11768]
Step 3 of 5: phosphoribosylanthranilate isomerase (EC 5.3.1.24). Genes: trpF (FAZ69_00100, A0A4U1IG07)
  N-(5-phospho-beta-D-ribosyl)anthranilate = 1-(2-carboxyphenylamino)-1-deoxy-D-ribulose 5-phosphate [RHEA:21540]
Step 4 of 5: indole-3-glycerol-phosphate synthase (EC 4.1.1.48). Genes: trpC (FAZ69_05795, A0A4U1IBF3)
  1-(2-carboxyphenylamino)-1-deoxy-D-ribulose 5-phosphate + H(+) = (1S,2R)-1-C-(indol-3-yl)glycerol 3-phosphate + CO2 + H2O [RHEA:23476]
Step 5 of 5: tryptophan synthase (EC 4.2.1.20). Genes: trpA (FAZ69_00115, A0A4U1IEM8), trpB (FAZ69_00105, A0A4U1IEN0)
  (1S,2R)-1-C-(indol-3-yl)glycerol 3-phosphate + L-serine = D-glyceraldehyde 3-phosphate + L-tryptophan + H2O [RHEA:10532]
